Riboflavin biosynthesis in Legionella jordanis

Class: Cofactor biosynthesis. Proteins placed by automatic annotation (unreviewed entries).

Sub-pathway: 2-hydroxy-3-oxobutyl phosphate from D-ribulose 5-phosphate
Step 1 of 1: 3,4-dihydroxy-2-butanone-4-phosphate synthase (EC 4.1.99.12); GTP cyclohydrolase II (EC 3.5.4.25). Genes: ribA (Ljor_1263, A0A0W0VAP8)
  D-ribulose 5-phosphate = (2S)-2-hydroxy-3-oxobutyl phosphate + formate + H(+) [RHEA:18457]
  GTP + 4 H2O = 2,5-diamino-6-hydroxy-4-(5-phosphoribosylamino)-pyrimidine + formate + 2 phosphate + 3 H(+) [RHEA:23704]

Sub-pathway: 5-amino-6-(D-ribitylamino)uracil from GTP
Step 2 of 4: diaminohydroxyphosphoribosylaminopyrimidine deaminase (EC 3.5.4.26); 5-amino-6-(5-phosphoribosylamino)uracil reductase (EC 1.1.1.193). Genes: ribD (Ljor_1261, A0A0W0V9Y7)
  2,5-diamino-6-hydroxy-4-(5-phosphoribosylamino)-pyrimidine + H2O + H(+) = 5-amino-6-(5-phospho-D-ribosylamino)uracil + NH4(+) [RHEA:21868]
  5-amino-6-(5-phospho-D-ribitylamino)uracil + NADP(+) = 5-amino-6-(5-phospho-D-ribosylamino)uracil + NADPH + H(+) [RHEA:17845]

Sub-pathway: riboflavin from 2-hydroxy-3-oxobutyl phosphate and 5-amino-6-(D-ribitylamino)uracil
Step 1 of 2: 6,7-dimethyl-8-ribityllumazine synthase (EC 2.5.1.78). Genes: ribH (Ljor_1264, A0A0W0V9Z8)
  (2S)-2-hydroxy-3-oxobutyl phosphate + 5-amino-6-(D-ribitylamino)uracil = 6,7-dimethyl-8-(1-D-ribityl)lumazine + phosphate + 2 H2O + H(+) [RHEA:26152]
